D-alanine biosynthesis in Roseobacter ponti

Class: Amino-acid biosynthesis. Proteins placed by automatic annotation (unreviewed entries).

Sub-pathway: D-alanine from L-alanine
Step 1 of 1: alanine racemase (EC 5.1.1.1). Genes: alr (G3256_06870, A0A858SSK3)
  L-alanine = D-alanine [RHEA:20249]
